# Riboflavin metabolism - Microbacterium sufflavum
KEGG pathway msuf00740
Organism: Microbacterium sufflavum (Prokaryotes > Bacteria > Actinomycetota > Microbacterium)
Projected from a reference pathway through KEGG orthologs, so not all of it need apply to this organism.
Only part of this genome's gene assignments is listed here.
Class: Metabolism > Metabolism of cofactors and vitamins

Reactions:
GTP => 2,5-Diamino-6-(5-phospho-D-ribosylamino)pyrimidin-4(3H)-one. GTP + 4 H2O <=> Formate + 2,5-Diamino-6-(5-phospho-D-ribosylamino)pyrimidin-4(3H)-one + 2 Orthophosphate (R00425, EC 3.5.4.25). Catalysed by GTP cyclohydrolase II: KV394_04465; 3,4-dihydroxy 2-butanone 4-phosphate synthase / GTP cyclohydrolase II: ribA (KV394_10600).
2,5-Diamino-6-(5-phospho-D-ribosylamino)pyrimidin-4(3H)-one => 5-Amino-6-(5'-phosphoribosylamino)uracil. 2,5-Diamino-6-(5-phospho-D-ribosylamino)pyrimidin-4(3H)-one + H2O <=> 5-Amino-6-(5'-phosphoribosylamino)uracil + Ammonia (R03459, EC 3.5.4.26). Catalysed by diaminohydroxyphosphoribosylaminopyrimidine deaminase / 5-amino-6-(5-phosphoribosylamino)uracil reductase: ribD (KV394_10610).
5-Amino-6-(5'-phosphoribosylamino)uracil => 5-Amino-6-(5'-phospho-D-ribitylamino)uracil. 5-Amino-6-(5'-phospho-D-ribitylamino)uracil + NADP+ <=> 5-Amino-6-(5'-phosphoribosylamino)uracil + NADPH + H+ (R03458, EC 1.1.1.193). Catalysed by diaminohydroxyphosphoribosylaminopyrimidine deaminase / 5-amino-6-(5-phosphoribosylamino)uracil reductase: ribD.
D-Ribulose 5-phosphate => L-3,4-Dihydroxybutan-2-one 4-phosphate. D-Ribulose 5-phosphate <=> L-3,4-Dihydroxybutan-2-one 4-phosphate + Formate (R07281, EC 4.1.99.12). Catalysed by 3,4-dihydroxy 2-butanone 4-phosphate synthase / GTP cyclohydrolase II: ribA.
5-Amino-6-(1-D-ribitylamino)uracil + L-3,4-Dihydroxybutan-2-one 4-phosphate => 6,7-Dimethyl-8-(D-ribityl)lumazine. 5-Amino-6-(1-D-ribitylamino)uracil + L-3,4-Dihydroxybutan-2-one 4-phosphate <=> 6,7-Dimethyl-8-(D-ribityl)lumazine + 2 H2O + Orthophosphate (R04457, EC 2.5.1.78). Catalysed by 6,7-dimethyl-8-ribityllumazine synthase: ribH (KV394_10595).
Dimethylallyl diphosphate => Dimethylallyl phosphate. Dimethylallyl diphosphate + H2O <=> Dimethylallyl phosphate + Orthophosphate (R12896, EC 3.6.1.-). Catalysed by ADP-ribose diphosphatase: KV394_11495.
Prenol => Dimethylallyl phosphate. Prenol + ATP <=> Dimethylallyl phosphate + ADP (R12897, EC 2.7.1.-). Catalysed by hydroxyethylthiazole kinase: thiM (KV394_16215).
